# One carbon pool by folate - Yersinia fenwicki NZRM 4767
KEGG pathway yfe00670
Organism: Yersinia fenwicki NZRM 4767
Derived from the reference map by orthology, which does not show that the pathway is active here.
Only part of this genome's gene assignments is listed here.
Class: Metabolism > Metabolism of cofactors and vitamins

## Reactions
5,10-Methylenetetrahydrofolate <=> 5,10-Methenyltetrahydrofolate. 5,10-Methylenetetrahydrofolate + NADP+ <=> 5,10-Methenyltetrahydrofolate + NADPH (R01220, EC 1.5.1.5). Catalysed by methylenetetrahydrofolate dehydrogenase (NADP+) / methenyltetrahydrofolate cyclohydrolase: folD (ACF3VQ_14975).
5,10-Methenyltetrahydrofolate <=> 10-Formyltetrahydrofolate. 5,10-Methenyltetrahydrofolate + H2O <=> 10-Formyltetrahydrofolate + H+ (R01655, EC 3.5.4.9). Catalysed by methylenetetrahydrofolate dehydrogenase (NADP+) / methenyltetrahydrofolate cyclohydrolase: folD.
L-Methionine => S-Adenosyl-L-methionine. Orthophosphate + Diphosphate + S-Adenosyl-L-methionine <=> ATP + L-Methionine + H2O (R00177, EC 2.5.1.6). Catalysed by S-adenosylmethionine synthetase: metK (ACF3VQ_03875).
Tetrahydrofolate <=> 5,10-Methylenetetrahydrofolate. [Protein]-S8-aminomethyldihydrolipoyllysine + Tetrahydrofolate <=> Dihydrolipoylprotein + 5,10-Methylenetetrahydrofolate + Ammonia (R04125, EC 2.1.2.10). Catalysed by glycine cleavage system T protein (aminomethyltransferase): gcvT (ACF3VQ_03980).
Dihydrofolate <=> Tetrahydrofolate. Tetrahydrofolate + NAD+ <=> Dihydrofolate + NADH + H+ (R00936, EC 1.5.1.3). Catalysed by dihydrofolate reductase: folA (ACF3VQ_17560).
Dihydrofolate <=> Tetrahydrofolate. Tetrahydrofolate + NADP+ <=> Dihydrofolate + NADPH + H+ (R00939, EC 1.5.1.3). Catalysed by dihydrofolate reductase: folA.
5,10-Methenyltetrahydrofolate => Folinic acid. Folinic acid <=> 5,10-Methenyltetrahydrofolate + H2O (R02300, EC 2.1.2.10). Catalysed by glycine cleavage system T protein (aminomethyltransferase): gcvT.
10-Formyltetrahydrofolate => Tetrahydrofolate. 10-Formyltetrahydrofolate + H2O <=> Formate + Tetrahydrofolate (R00944, EC 3.5.1.10). Catalysed by formyltetrahydrofolate deformylase: purU (ACF3VQ_11210).
10-Formyltetrahydrofolate <=> Tetrahydrofolate. 10-Formyltetrahydrofolate + 1-(5'-Phosphoribosyl)-5-amino-4-imidazolecarboxamide <=> Tetrahydrofolate + 1-(5'-Phosphoribosyl)-5-formamido-4-imidazolecarboxamide (R04560, EC 2.1.2.3). Catalysed by phosphoribosylaminoimidazolecarboxamide formyltransferase / IMP cyclohydrolase: purH (ACF3VQ_19475).
Folate => Tetrahydrofolate. Tetrahydrofolate + 2 NAD+ <=> Folate + 2 NADH + 2 H+ (R00937, EC 1.5.1.3). Catalysed by dihydrofolate reductase: folA.
Folate => Tetrahydrofolate. Tetrahydrofolate + 2 NADP+ <=> Folate + 2 NADPH + 2 H+ (R00940, EC 1.5.1.3). Catalysed by dihydrofolate reductase: folA.
Folate <=> Dihydrofolate. Dihydrofolate + NAD+ <=> Folate + NADH + H+ (R02235, EC 1.5.1.3). Catalysed by dihydrofolate reductase: folA.
Folate <=> Dihydrofolate. Dihydrofolate + NADP+ <=> Folate + NADPH + H+ (R02236, EC 1.5.1.3). Catalysed by dihydrofolate reductase: folA.
